Organism: Streptomyces qaidamensis. Proteins placed by automatic annotation (unreviewed entries).

Sub-pathway: CO(2) and NH(3) from urea (urease route)
Step 1 of 1: urease (EC 3.5.1.5). Genes: ureB (A4E84_06060, A0A143BVC2), ureC (A4E84_06055, A0A143BVE4), ureAB (A4E84_28280, A0A143C6M4), ureC (A4E84_28285, A0A143C797), ureA (A4E84_06065, A0A143CCP4)
  urea + 2 H2O + H(+) = hydrogencarbonate + 2 NH4(+) [RHEA:20557]

Pathway: urea degradation (nitrogen metabolism) in Streptomyces qaidamensis.
